D-ribose degradation in Martinezella leucaenae

Class: Carbohydrate metabolism. Proteins placed by automatic annotation (unreviewed entries).

Sub-pathway: D-ribose 5-phosphate from beta-D-ribopyranose
Step 2 of 2: ribokinase (EC 2.7.1.15). Genes: rbsK (GGE60_001596, A0A7W6ZSN3), rbsK (GGE60_005644, A0A7W7A036)
  D-ribose + ATP = D-ribose 5-phosphate + ADP + H(+) [RHEA:13697]
